Organism: Solanum lycopersicum
Source: MapMan bin assignment (MapMan store resource 539)

Trimethylguanosine-capped import adaptor (1):
LOC101261543

SnRNA adaptor (1):
LOC101259242

MapMan bin: RNA processing > RNA export > receptor-mediated nuclear transport > cargo adapter protein activities
Identifier: 16.3.1.2
Parent bin: RNA processing > RNA export > receptor-mediated nuclear transport
Child terms with annotated genes: RNA processing > RNA export > receptor-mediated nuclear transport > cargo adapter protein activities > trimethylguanosine-capped RNA import adaptor (Snurportin) (1); RNA processing > RNA export > receptor-mediated nuclear transport > cargo adapter protein activities > snRNA export adaptor (PHAX) (1)
